L-valine biosynthesis in Friedmanniella luteola

Class: Amino-acid biosynthesis. Proteins placed by automatic annotation (unreviewed entries).

Sub-pathway: L-valine from pyruvate
Step 1 of 4: acetolactate synthase (EC 2.2.1.6). Genes: SAMN04488543_1449 (A0A1H1R137), SAMN04488543_1448 (A0A1H1R2E4)
  2 pyruvate + H(+) = (2S)-2-acetolactate + CO2 [RHEA:25249]
Step 2 of 4: ketol-acid reductoisomerase (NADP(+)) (EC 1.1.1.86); ketol-acid reductoisomerase [NAD(P)(+)] (EC 1.1.1.383). Genes: ilvC (SAMN04488543_1450, A0A1H1R0Y7)
  (2R)-2,3-dihydroxy-3-methylbutanoate + NADP(+) = (2S)-2-acetolactate + NADPH + H(+) [RHEA:22068]
  (2R,3R)-2,3-dihydroxy-3-methylpentanoate + NADP(+) = (S)-2-ethyl-2-hydroxy-3-oxobutanoate + NADPH + H(+) [RHEA:13493]
Step 3 of 4: dihydroxy-acid dehydratase (EC 4.2.1.9). Genes: ilvD (SAMN04488543_1441, A0A1H1QYN9)
  (2R,3R)-2,3-dihydroxy-3-methylpentanoate = (S)-3-methyl-2-oxopentanoate + H2O [RHEA:27694]
  (2R)-2,3-dihydroxy-3-methylbutanoate = 3-methyl-2-oxobutanoate + H2O [RHEA:24809]
Step 4 of 4: branched-chain-amino-acid transaminase (EC 2.6.1.42). Genes: SAMN04488543_1457 (A0A1H1R260)
  L-isoleucine + 2-oxoglutarate = (S)-3-methyl-2-oxopentanoate + L-glutamate [RHEA:24801]
  L-valine + 2-oxoglutarate = 3-methyl-2-oxobutanoate + L-glutamate [RHEA:24813]
  L-leucine + 2-oxoglutarate = 4-methyl-2-oxopentanoate + L-glutamate [RHEA:18321]
